Malonyl-CoA biosynthesis in Aspergillus turcosus

Class: Lipid metabolism. Proteins placed by automatic annotation (unreviewed entries).

Sub-pathway: malonyl-CoA from acetyl-CoA
Step 1 of 1: biotin carboxylase (EC 6.3.4.14); acetyl-CoA carboxylase (EC 6.4.1.2). Genes: CUT6 (CFD26_106621, A0A229Z2E5)
  N(6)-biotinyl-L-lysyl-[protein] + hydrogencarbonate + ATP = N(6)-carboxybiotinyl-L-lysyl-[protein] + ADP + phosphate + H(+) [RHEA:13501]
  hydrogencarbonate + acetyl-CoA + ATP = malonyl-CoA + ADP + phosphate + H(+) [RHEA:11308]
